Organism: Aegilops tauschii
Source: MapMan bin assignment (PLAZA 5.0)

Genes assigned to this bin (3):
- AET5Gv20274800
- AET5Gv20928000
- AET5Gv20922700

MapMan bin: Chromatin organisation > organelle machinery > SWI-B chromatin-remodeling complexes > component SWIB
Identifier: 12.6.1.1
Parent bin: Chromatin organisation > organelle machinery > SWI-B chromatin-remodeling complexes
